Benzoate degradation - Idiomarina loihiensis GSL 199
KEGG pathway ili00362
Organism: Idiomarina loihiensis GSL 199 (Prokaryotes > Bacteria > other Gammaproteobacteria > Idiomarina)
Derived from the reference map by orthology, which does not show that the pathway is active here.
Class: Metabolism > Xenobiotics biodegradation and metabolism

Reactions
  Cyclohexane-1-carboxylate => trans-4-Hydroxycyclohexanecarboxylate. Cyclohexane-1-carboxylate + 2 Reduced ferredoxin + Oxygen + 2 H+ <=> trans-4-Hydroxycyclohexanecarboxylate + 2 Oxidized ferredoxin + H2O (R13327, EC 1.14.15.40). Catalysed by ferredoxin, 2Fe-2S: K734_04460.
  3-Oxoadipyl-CoA => Succinyl-CoA + Acetyl-CoA. Succinyl-CoA + Acetyl-CoA <=> CoA + 3-Oxoadipyl-CoA (R00829, EC 2.3.1.16). Catalysed by acetyl-CoA acyltransferase: fadA (K734_00050), fadI (K734_04995).
  3-Hydroxypimeloyl-CoA => 3-Oxopimeloyl-CoA. 3-Hydroxypimeloyl-CoA + NAD+ <=> 3-Oxopimeloyl-CoA + NADH + H+ (R05305, EC 1.1.1.35). Catalysed by 3-hydroxyacyl-CoA dehydrogenase / enoyl-CoA hydratase / 3-hydroxybutyryl-CoA epimerase: fadJ (K734_04990); 3-hydroxyacyl-CoA dehydrogenase / enoyl-CoA hydratase / 3-hydroxybutyryl-CoA epimerase / enoyl-CoA isomerase: fadB (K734_00055).
  3-Oxopimeloyl-CoA => Glutaryl-CoA. 3-Oxopimeloyl-CoA + CoA <=> Glutaryl-CoA + Acetyl-CoA (R05586, EC 2.3.1.16). Catalysed by acetyl-CoA acyltransferase: fadA, fadI.
  Glutaryl-CoA => Crotonoyl-CoA. Glutaryl-CoA + Electron-transferring flavoprotein <=> Crotonoyl-CoA + Reduced electron-transferring flavoprotein + CO2 (R02488, EC 1.3.8.6). Catalysed by glutaryl-CoA dehydrogenase: K734_00890.
  Crotonoyl-CoA => (S)-3-Hydroxybutanoyl-CoA. (S)-3-Hydroxybutanoyl-CoA <=> Crotonoyl-CoA + H2O (R03026, EC 4.2.1.17). Catalysed by 3-hydroxyacyl-CoA dehydrogenase / enoyl-CoA hydratase / 3-hydroxybutyryl-CoA epimerase: fadJ; 3-hydroxyacyl-CoA dehydrogenase / enoyl-CoA hydratase / 3-hydroxybutyryl-CoA epimerase / enoyl-CoA isomerase: fadB.
  Acetoacetyl-CoA => Acetyl-CoA. 2 Acetyl-CoA <=> CoA + Acetoacetyl-CoA (R00238, EC 2.3.1.16, 2.3.1.9). Catalysed by acetyl-CoA C-acetyltransferase: K734_04380; acetyl-CoA acyltransferase: fadA, fadI.
  Glutaconyl-1-CoA => Crotonoyl-CoA. Glutaconyl-1-CoA <=> Crotonoyl-CoA + CO2 (R03028, EC 1.3.8.6, 7.2.4.5). Catalysed by carboxybiotin decarboxylase: K734_08735.

Compounds on the reference map, across all species
Pyruvate; Acetyl-CoA; Oxaloacetate; Acetaldehyde; Catechol; Succinyl-CoA; Phenol; 4-Hydroxybenzoate; Benzoate; 2,3-Dihydroxybenzoate; 3,4-Dihydroxybenzoate; Acetoacetyl-CoA; Benzoyl-CoA; Glutaryl-CoA; Hydroquinone; 3-Hydroxybenzoate; 2-Hydroxy-2,4-pentadienoate; 2,5-Dihydroxybenzoate; 2-Hydroxymuconate semialdehyde; 3-Oxoadipate; Crotonoyl-CoA; Pimeloyl-CoA; (S)-3-Hydroxybutanoyl-CoA; 3-Carboxy-cis,cis-muconate; 2-Carboxy-2,5-dihydro-5-oxofuran-2-acetate; Benzene; Resorcinol; 2-Maleylacetate; 3-Oxoadipyl-CoA; Glutaconyl-1-CoA; cis,cis-Muconate; 2-Hydroxymuconate; 4-Methoxybenzoate; Benzene-1,2,4-triol; 4-Hydroxybenzoyl-CoA; gamma-Oxalocrotonate; 2-Oxo-2,3-dihydrofuran-5-acetate; 4-Hydroxy-2-oxopentanoate; 2-Pyrone-4,6-dicarboxylate; 3-Hydroxy-cis,cis-muconate; cis-1,2-Dihydrobenzene-1,2-diol; 4-Carboxy-4-hydroxy-2-oxoadipate; (1E,3E)-4-Hydroxybuta-1,3-diene-1,2,4-tricarboxylate; (1E)-4-Oxobut-1-ene-1,2,4-tricarboxylate; 3-Carboxy-2-hydroxymuconate semialdehyde; 4-Carboxy-2-hydroxymuconate semialdehyde; 3-Carboxy-2,5-dihydro-5-oxofuran-2-acetate; 2-Hydroxy-2-hydropyrone-4,6-dicarboxylate; Parapyruvate; 4-Methylene-2-oxoglutarate; (1R,6S)-1,6-Dihydroxycyclohexa-2,4-diene-1-carboxylate; Cyclohexa-1,5-diene-1-carbonyl-CoA; 2-Aminobenzenesulfonate; 3-Sulfocatechol; 3-Hydroxypimeloyl-CoA; 3-Oxopimeloyl-CoA; 6-Carboxyhex-2-enoyl-CoA; 6-Hydroxycyclohex-1-ene-1-carbonyl-CoA; Cyclohexa-2,5-diene-1-carbonyl-CoA; Cyclohexa-1,4-diene-1-carbonyl-CoA; Cyclohex-1-ene-1-carbonyl-CoA; 2-Hydroxycyclohexane-1-carbonyl-CoA; 2-Oxocyclohexane-1-carbonyl-CoA; 6-Oxocyclohex-1-ene-1-carbonyl-CoA; Cyclohexane-1-carboxylate; Cyclohexane-1-carbonyl-CoA; 5-Carboxy-2-pentenoyl-CoA; (S)-5-Oxo-2,5-dihydrofuran-2-acetate; 3,4-Didehydroadipyl-CoA; 3,4-Didehydroadipyl-CoA semialdehyde; 2,3-Epoxy-2,3-dihydrobenzoyl-CoA; 2,6-Dihydroxybenzoate

Related pathways
  Glycolysis / Gluconeogenesis; Citrate cycle (TCA cycle); Tyrosine metabolism; Phenylalanine metabolism; Aminobenzoate degradation; Folate biosynthesis
